A KEGG organism pathway
Organism: Phenylobacterium montanum (Prokaryotes > Bacteria > Alphaproteobacteria > Phenylobacterium)
Projected from a reference pathway through KEGG orthologs, so not all of it need apply to this organism.

Genes:
* KCG34_07040: 16S ribosomal RNA [K01977]
* KCG34_08415: 16S ribosomal RNA [K01977]
* KCG34_07025: 23S ribosomal RNA [K01980]
* KCG34_08400: 23S ribosomal RNA [K01980]
* rrf (KCG34_07020): 5S ribosomal RNA [K01985]
* rrf (KCG34_08395): 5S ribosomal RNA [K01985]
* rpsA (KCG34_18720): 30S ribosomal protein S1 [K02945]
* rpsB (KCG34_03985): 30S ribosomal protein S2 [K02967]
* rpsC (KCG34_00505): 30S ribosomal protein S3 [K02982]
* rpsD (KCG34_22535): 30S ribosomal protein S4 [K02986]
* rpsE (KCG34_00560): 30S ribosomal protein S5 [K02988]
* rpsF (KCG34_03730): 30S ribosomal protein S6 [K02990]
* rpsG (KCG34_23530): 30S ribosomal protein S7 [K02992]
* rpsH (KCG34_00545): 30S ribosomal protein S8 [K02994]
* rpsI (KCG34_03495): 30S ribosomal protein S9 [K02996]
* rpsJ (KCG34_00470): 30S ribosomal protein S10 [K02946]
* rpsK (KCG34_00590): 30S ribosomal protein S11 [K02948]
* rpsL (KCG34_23525): 30S ribosomal protein S12 [K02950]
* rpsM (KCG34_00585): 30S ribosomal protein S13 [K02952]
* rpsN (KCG34_00540): 30S ribosomal protein S14 [K02954]
* rpsO (KCG34_17420): 30S ribosomal protein S15 [K02956]
* rpsP (KCG34_16615): 30S ribosomal protein S16 [K02959]
* rpsQ (KCG34_00520): 30S ribosomal protein S17 [K02961]
* KCG34_03735: 30S ribosomal protein S18 [K02963]
* rpsS (KCG34_00495): 30S ribosomal protein S19 [K02965]
* rpsT (KCG34_14435): 30S ribosomal protein S20 [K02968]
* KCG34_18560: 30S ribosomal protein S21 [K02970]
* rplA (KCG34_23485): 50S ribosomal protein L1 [K02863]
* rplB (KCG34_00490): 50S ribosomal protein L2 [K02886]
* rplC (KCG34_00475): 50S ribosomal protein L3 [K02906]
* rplD (KCG34_00480): 50S ribosomal protein L4 [K02926]
* rplE (KCG34_00535): 50S ribosomal protein L5 [K02931]
* rplF (KCG34_00550): 50S ribosomal protein L6 [K02933]
* rplI (KCG34_03740): 50S ribosomal protein L9 [K02939]
* rplJ (KCG34_23490): 50S ribosomal protein L10 [K02864]
* rplK (KCG34_23480): 50S ribosomal protein L11 [K02867]
* rplL (KCG34_23495): 50S ribosomal protein L7/L12 [K02935]
* rplM (KCG34_03500): 50S ribosomal protein L13 [K02871]
* rplN (KCG34_00525): 50S ribosomal protein L14 [K02874]
* rplO (KCG34_00570): 50S ribosomal protein L15 [K02876]
* rplP (KCG34_00510): 50S ribosomal protein L16 [K02878]
* rplQ (KCG34_00600): 50S ribosomal protein L17 [K02879]
* rplR (KCG34_00555): 50S ribosomal protein L18 [K02881]
* rplS (KCG34_16635): 50S ribosomal protein L19 [K02884]
* rplT (KCG34_20880): 50S ribosomal protein L20 [K02887]
* rplU (KCG34_15860): 50S ribosomal protein L21 [K02888]
* rplV (KCG34_00500): 50S ribosomal protein L22 [K02890]
* KCG34_00485: 50S ribosomal protein L23 [K02892]
* rplX (KCG34_00530): 50S ribosomal protein L24 [K02895]
* KCG34_19710: 50S ribosomal protein L25/general stress protein Ctc [K02897]
* rpmA (KCG34_15855): 50S ribosomal protein L27 [K02899]
* rpmB (KCG34_21345): 50S ribosomal protein L28 [K02902]
* rpmC (KCG34_00515): 50S ribosomal protein L29 [K02904]
* rpmD (KCG34_00565): 50S ribosomal protein L30 [K02907]
* rpmE (KCG34_16695): 50S ribosomal protein L31 [K02909]
* KCG34_01240: 50S ribosomal protein L32 [K02911]
* rpmG (KCG34_24695): 50S ribosomal protein L33 [K02913]
* rpmH (KCG34_21870): 50S ribosomal protein L34 [K02914]
* rpmI (KCG34_20885): 50S ribosomal protein L35 [K02916]
* ykgO (KCG34_17040): type [K02919]

This pathway is Ribosome - Phenylobacterium montanum.
KEGG pathway caul03010
Class: Genetic Information Processing > Translation
